Bradyrhizobium japonicum S11L-Bj

Carbohydrate-active enzymes of this genome, by CAZy family (locus or protein name [GenBank protein]).
Taxonomy ID: 375
Lineage: cellular organisms; Bacteria; Pseudomonadati; Pseudomonadota; Alphaproteobacteria; Hyphomicrobiales; Nitrobacteraceae; Bradyrhizobium
Glycoside Hydrolases (GH) in 53 proteins; GlycosylTransferases (GT) in 76 proteins; Carbohydrate Esterases (CE) in 11 proteins; Carbohydrate-Binding Modules (CBM) in 8 proteins

GH1
  QIH95_43265 [WLB18693.1]
  QIH95_34235 [WLB17045.1]
GH3
  QIH95_21300 (NagZ) [WLB23243.1]
  QIH95_41765 [WLB18423.1]
GH5
  QIH95_17665 [WLB22585.1]
GH10
  QIH95_10660 [WLB21276.1]
GH12
  QIH95_09390 [WLB21061.1]
  QIH95_07745 [WLB20813.1]
GH13
  QIH95_13215 (TreY) [WLB21748.1]
  QIH95_13240 [WLB21753.1]
  QIH95_13235 (TreS) [WLB21752.1]
  QIH95_49875 [WLB24061.1]
  QIH95_47530 (TreZ) [WLB24229.1]
  QIH95_46745 [WLB19326.1]
  QIH95_46740 [WLB19325.1]
GH15
  QIH95_48725 [WLB24413.1]
  QIH95_13250 [WLB21755.1]
GH16
  QIH95_43260 [WLB18692.1]
GH17
  QIH95_21850 [WLB23342.1]
GH17+GT2
  QIH95_21840 [WLB23340.1]
GH19
  QIH95_23165 [WLB14974.1]
GH23
  QIH95_14440 [WLB21981.1]
  QIH95_21190 [WLB23224.1]
  QIH95_30500 [WLB16357.1]
  QIH95_28710 [WLB16021.1]
  QIH95_37925 [WLB17703.1]
  QIH95_27850 [WLB15854.1]
  QIH95_28205 [WLB15923.1]
  QIH95_04150 [WLB20176.1]
GH28
  QIH95_09455 [WLB21072.1]
GH33
  QIH95_14355 [WLB21965.1]
GH39
  QIH95_11400 [WLB23510.1]
GH77
  QIH95_13245 (MalQ) [WLB21754.1]
GH79
  QIH95_13010 [WLB21707.1]
GH88
  QIH95_50785 (fragment) [WLB24551.1]
GH102
  QIH95_01135 [WLB19619.1]
GH103
  QIH95_11765 [WLB21478.1]
  QIH95_21485 [WLB23601.1]
  QIH95_23850 [WLB15105.1]
  QIH95_07220 [WLB20725.1]
  QIH95_26590 [WLB15614.1]
  QIH95_38100 [WLB17738.1]
  QIH95_40365 [WLB18156.1]
GH130
  QIH95_43590 [WLB18748.1]
GH172
  QIH95_26610 [WLB15618.1]
GH176
  QIH95_14695 [WLB22026.1]
GHnc
  QIH95_12675 [WLB21649.1]
  QIH95_38875 [WLB17876.1]
GT1
  QIH95_14260 [WLB21947.1]
  QIH95_17250 (fragment) [WLB22502.1]
GT2
  QIH95_11830 [WLB21491.1]
  QIH95_53185 [WLB24794.1]
  QIH95_14155 [WLB21928.1]
  QIH95_48165 (MdoH) [WLB24320.1]
  QIH95_53180 [WLB24793.1]
  QIH95_18125 [WLB22672.1]
  QIH95_49785 [WLB24045.1]
  QIH95_41550 [WLB23755.1]
  QIH95_41325 [WLB18338.1]
  QIH95_46340 [WLB19247.1]
  QIH95_31800 [WLB16599.1]
  QIH95_33555 [WLB16918.1]
  QIH95_09590 (NodC) [WLB21096.1]
  QIH95_36250 [WLB17401.1]
  QIH95_41555 [WLB18382.1]
  QIH95_31190 [WLB16484.1]
  QIH95_33170 [WLB16854.1]
  QIH95_33290 [WLB16873.1]
  QIH95_23075 [WLB14957.1]
GT4
  QIH95_17640 [WLB22580.1]
  QIH95_19675 [WLB22952.1]
  QIH95_49695 [WLB24029.1]
  QIH95_19280 [WLB22886.1]
  QIH95_14685 [WLB22024.1]
  QIH95_11390 [WLB21411.1]
  QIH95_11380 [WLB21409.1]
  QIH95_53195 [WLB24796.1]
  QIH95_11395 [WLB23509.1]
  QIH95_18060 [WLB22659.1]
  QIH95_11415 [WLB21414.1]
  QIH95_11420 [WLB21415.1]
  QIH95_47520 [WLB24228.1]
  QIH95_49940 [WLB24071.1]
  QIH95_43585 [WLB18747.1]
  QIH95_32830 [WLB16794.1]
  QIH95_36750 [WLB17482.1]
  QIH95_33180 (fragment) [WLB16856.1]
  QIH95_33185 (fragment) [WLB16857.1]
  QIH95_42890 [WLB18631.1]
  QIH95_33480 [WLB16907.1]
  QIH95_37820 [WLB17683.1]
  QIH95_24185 [WLB15167.1]
  QIH95_32655 [WLB16762.1]
  QIH95_24200 [WLB15168.1]
  QIH95_33470 [WLB16905.1]
GT4+GT2
  QIH95_53135 [WLB24784.1]
GT5
  QIH95_14815 (GlgA) [WLB22049.1]
  QIH95_36855 (GlgA) [WLB17501.1]
GT9
  QIH95_32820 (WaaF) [WLB16792.1]
GT19
  QIH95_20800 (LpxB) [WLB23149.1]
GT20
  QIH95_29170 [WLB16107.1]
  QIH95_02855 [WLB19937.1]
GT23
  QIH95_09620 [WLB21101.1]
GT26
  QIH95_41570 [WLB18385.1]
GT28
  QIH95_37640 (MurG) [WLB17649.1]
GT30
  QIH95_41255 [WLB18324.1]
GT32
  QIH95_01870 [WLB19755.1]
GT35
  QIH95_05420 [WLB20381.1]
GT39
  QIH95_11590 [WLB21444.1]
GT51
  QIH95_16485 [WLB22363.1]
  QIH95_24240 [WLB15176.1]
  QIH95_23090 (PbpC) [WLB14960.1]
  QIH95_46695 [WLB19317.1]
  QIH95_46505 (MtgA) [WLB19280.1]
GT119
  QIH95_37645 (FtsW) [WLB17650.1]
GT121
  QIH95_32805 [WLB23672.1]
  QIH95_24205 [WLB15169.1]
  QIH95_37735 [WLB17667.1]
GTnc
  QIH95_12135 [WLB21546.1]
  QIH95_16285 (fragment) [WLB22326.1]
  QIH95_32795 [WLB16788.1]
  QIH95_33075 (PseG) [WLB16835.1]
CE4
  QIH95_28370 [WLB15954.1]
  QIH95_42270 [WLB18521.1]
  QIH95_28375 [WLB15955.1]
  QIH95_09585 (NodB) [WLB21095.1]
  QIH95_01540 [WLB19693.1]
  QIH95_24960 [WLB15310.1]
  QIH95_04215 (fragment) [WLB20187.1]
  QIH95_34155 (PuuE) [WLB17031.1]
CE8
  QIH95_09460 [WLB21073.1]
CE9
  QIH95_35405 [WLB17256.1]
CE11
  QIH95_37605 (LpxC) [WLB17642.1]
CBM48+GH13
  QIH95_13220 (TreZ) [WLB21749.1]
  QIH95_13230 (GlgB) [WLB21751.1]
  QIH95_13225 (GlgX) [WLB21750.1]
  QIH95_47510 (GlgX) [WLB24226.1]
  QIH95_49670 (GlgX) [WLB24025.1]
CBM50
  QIH95_02680 [WLB19905.1]
CBM50+CBM50
  QIH95_21355 [WLB23254.1]
CBMnc
  QIH95_41460 [WLB18365.1]